ecModel_batch (Yeast-Species-GEMs, ec_Saccharomyces_cerevisiae_GEM): Propanoate metabolism
Organism: Saccharomyces cerevisiae S288C
45 reactions and 26 genes.

1. 4-aminobutyrate transaminase (No1) (r_0068No1)
   2-oxoglutarate + gamma-aminobutyrate + 1.8038e-05 prot_P17649 → L-glutamate + succinic semialdehyde  (cytoplasm)
   Genes: UGA1 [YGR019W]

2. acetyl-CoA synthetase (arm) (arm_r_0112)
   acetate + ATP + CoA → pmet_r_0112  (cytoplasm)
   Genes: ACS1 [YAL054C] or ACS2 [YLR153C]

3. acetyl-CoA synthetase (No1) (r_0112No1)
   pmet_r_0112 + 4.1708e-06 prot_Q01574 → acetyl-CoA + AMP + diphosphate  (cytoplasm)
   Genes: ACS1 [YAL054C]

4. acetyl-CoA C-acetyltransferase (No1) (r_0103No1)
   2 acetyl-CoA + 3.0864e-07 prot_P41338 → acetoacetyl-CoA + CoA  (cytoplasm)
   Genes: ERG10 [YPL028W]

5. acetyl-CoA C-acetyltransferase (reversible) (No1) (r_0103_REVNo1)
   acetoacetyl-CoA + CoA + 2.7778e-07 prot_P41338 → 2 acetyl-CoA  (cytoplasm)
   Genes: ERG10 [YPL028W]

6. acetyl-CoA carboxylase, reaction (arm) (arm_r_0109)
   acetyl-CoA + ATP + bicarbonate → pmet_r_0109  (cytoplasm)
   Genes: (BPL1 [YDL141W] and HFA1 [YMR207C]) or (BPL1 [YDL141W] and ACC1 [YNR016C])

7. acetyl-CoA carboxylase, reaction (No1) (r_0109No1)
   4.5687e-05 prot_P32874 + pmet_r_0109 + 4.5687e-05 prot_P48445 → ADP + H+ + malonyl-CoA + phosphate  (cytoplasm)
   Genes: BPL1 [YDL141W] and HFA1 [YMR207C]

8. acetyl-CoA carboxylase, reaction (No2) (r_0109No2)
   4.5687e-05 prot_Q00955 + pmet_r_0109 + 4.5687e-05 prot_P48445 → ADP + H+ + malonyl-CoA + phosphate  (cytoplasm)
   Genes: BPL1 [YDL141W] and ACC1 [YNR016C]

9. acetyl-CoA synthetase (No2) (r_0112No2)
   pmet_r_0112 + 4.1708e-06 prot_P52910 → acetyl-CoA + AMP + diphosphate  (cytoplasm)
   Genes: ACS2 [YLR153C]

10. acetyl-CoA synthetase (arm) (arm_r_0113)
   acetate + ATP + CoA → pmet_r_0113  (mitochondrion)
   Genes: ACS1 [YAL054C] or ACS2 [YLR153C]

11. acetyl-CoA synthetase (No1) (r_0113No1)
   4.1708e-06 prot_Q01574 [cytoplasm] + pmet_r_0113 [mitochondrion] → acetyl-CoA [mitochondrion] + AMP [mitochondrion] + diphosphate [mitochondrion]
   Genes: ACS1 [YAL054C]

12. acetyl-CoA C-acetyltransferase (No1) (r_0104No1)
   2 acetyl-CoA [mitochondrion] + 3.0864e-07 prot_P41338 [cytoplasm] → acetoacetyl-CoA [mitochondrion] + CoA [mitochondrion]
   Genes: ERG10 [YPL028W]

13. acetyl-CoA C-acetyltransferase (reversible) (No1) (r_0104_REVNo1)
   acetoacetyl-CoA [mitochondrion] + CoA [mitochondrion] + 2.7778e-07 prot_P41338 [cytoplasm] → 2 acetyl-CoA [mitochondrion]
   Genes: ERG10 [YPL028W]

14. acetyl-Coa carboxylase (arm) (arm_r_0108)
   acetyl-CoA + ATP + bicarbonate → pmet_r_0108  (mitochondrion)
   Genes: HFA1 [YMR207C] or ACC1 [YNR016C]

15. acetyl-Coa carboxylase (No1) (r_0108No1)
   pmet_r_0108 [mitochondrion] + 2.354e-05 prot_P32874 [cytoplasm] → ADP [mitochondrion] + H+ [mitochondrion] + malonyl-CoA [mitochondrion] + phosphate [mitochondrion]
   Genes: HFA1 [YMR207C]

16. acetyl-Coa carboxylase (No2) (r_0108No2)
   pmet_r_0108 [mitochondrion] + 2.354e-05 prot_Q00955 [cytoplasm] → ADP [mitochondrion] + H+ [mitochondrion] + malonyl-CoA [mitochondrion] + phosphate [mitochondrion]
   Genes: ACC1 [YNR016C]

17. acetyl-CoA synthetase (No2) (r_0113No2)
   4.1708e-06 prot_P52910 [cytoplasm] + pmet_r_0113 [mitochondrion] → acetyl-CoA [mitochondrion] + AMP [mitochondrion] + diphosphate [mitochondrion]
   Genes: ACS2 [YLR153C]

18. acetyl-CoA synthetase nuclear (arm) (arm_r_0114)
   acetate + ATP + CoA → pmet_r_0114  (nucleus)
   Genes: ACS1 [YAL054C] or ACS2 [YLR153C]

19. acetyl-CoA synthetase nuclear (No1) (r_0114No1)
   4.1708e-06 prot_Q01574 [cytoplasm] + pmet_r_0114 [nucleus] → acetyl-CoA [nucleus] + AMP [nucleus] + diphosphate [nucleus]
   Genes: ACS1 [YAL054C]

20. acetyl-CoA synthetase nuclear (No2) (r_0114No2)
   4.1708e-06 prot_P52910 [cytoplasm] + pmet_r_0114 [nucleus] → acetyl-CoA [nucleus] + AMP [nucleus] + diphosphate [nucleus]
   Genes: ACS2 [YLR153C]

21. glycine cleavage system (No1) (r_0501No1)
   L-glycine [mitochondrion] + NAD [mitochondrion] + THF [mitochondrion] + 1.6898e-07 prot_P09624 [cytoplasm] + 1.6898e-07 prot_P39726 [cytoplasm] + 1.6898e-07 prot_P48015 [cytoplasm] + 1.6898e-07 prot_P49095 [cytoplasm] → 5,10-methylenetetrahydrofolate [mitochondrion] + ammonium [mitochondrion] + CO2 [mitochondrion] + NADH [mitochondrion]
   Genes: GCV3 [YAL044C] and GCV1 [YDR019C] and LPD1 [YFL018C] and GCV2 [YMR189W]

22. L-lactaldehyde:NADP+ 1-oxidoreductase (arm) (arm_r_0688)
   H+ + methylglyoxal + NADPH → pmet_r_0688  (cytoplasm)
   Genes: YDR541C or YGL039W or ARI1 [YGL157W] or GRE3 [YHR104W] or NIT3 [YLR351C] or GRE2 [YOL151W]

23. L-lactaldehyde:NADP+ 1-oxidoreductase (No1) (r_0688No1)
   pmet_r_0688 + 2.3641e-06 prot_Q03049 → (S)-lactaldehyde + NADP(+)  (cytoplasm)
   Genes: YDR541C

24. L-lactaldehyde:NADP+ 1-oxidoreductase (No2) (r_0688No2)
   pmet_r_0688 + 2.3641e-06 prot_P53183 → (S)-lactaldehyde + NADP(+)  (cytoplasm)
   Genes: YGL039W

25. L-lactaldehyde:NADP+ 1-oxidoreductase (No3) (r_0688No3)
   pmet_r_0688 + 2.3641e-06 prot_P53111 → (S)-lactaldehyde + NADP(+)  (cytoplasm)
   Genes: ARI1 [YGL157W]

26. L-lactaldehyde:NADP+ 1-oxidoreductase (No4) (r_0688No4)
   1.0443e-06 prot_P38715 + pmet_r_0688 → (S)-lactaldehyde + NADP(+)  (cytoplasm)
   Genes: GRE3 [YHR104W]

27. L-lactaldehyde:NADP+ 1-oxidoreductase (No5) (r_0688No5)
   2.0653e-06 prot_P49954 + pmet_r_0688 → (S)-lactaldehyde + NADP(+)  (cytoplasm)
   Genes: NIT3 [YLR351C]

28. L-lactaldehyde:NADP+ 1-oxidoreductase (No6) (r_0688No6)
   pmet_r_0688 + 7.5689e-05 prot_Q12068 → (S)-lactaldehyde + NADP(+)  (cytoplasm)
   Genes: GRE2 [YOL151W]

29. pyruvate dehydrogenase (No1) (r_0961No1)
   CoA [mitochondrion] + NAD [mitochondrion] + pyruvate [mitochondrion] + 3.9739e-06 prot_P09624 [cytoplasm] + 3.9739e-06 prot_P12695 [cytoplasm] + 3.9739e-06 prot_P16387 [cytoplasm] + 3.9739e-06 prot_P16451 [cytoplasm] + 3.9739e-06 prot_P32473 [cytoplasm] → acetyl-CoA [mitochondrion] + CO2 [mitochondrion] + NADH [mitochondrion]
   Genes: PDB1 [YBR221C] and PDA1 [YER178W] and LPD1 [YFL018C] and PDX1 [YGR193C] and LAT1 [YNL071W]

30. tetrahydrofolate aminomethyltransferase (No1) (r_1030No1)
   5,10-methenyl-THF [mitochondrion] + H2O [mitochondrion] + 1.6898e-07 prot_P09624 [cytoplasm] + 1.6898e-07 prot_P39726 [cytoplasm] + 1.6898e-07 prot_P48015 [cytoplasm] + 1.6898e-07 prot_P49095 [cytoplasm] → 5-formyltetrahydrofolic acid [mitochondrion] + H+ [mitochondrion]
   Genes: GCV3 [YAL044C] and GCV1 [YDR019C] and LPD1 [YFL018C] and GCV2 [YMR189W]

31. aconitase (No1) (r_0117No1)
   2-methylcitrate [mitochondrion] + 0.00019534 prot_Q12428 [cytoplasm] → (2S,3R)-3-hydroxybutane-1,2,3-tricarboxylic acid [mitochondrion]
   Genes: PDH1 [YPR002W]

32. aconitase (reversible) (No1) (r_0117_REVNo1)
   (2S,3R)-3-hydroxybutane-1,2,3-tricarboxylic acid [mitochondrion] + 0.00019534 prot_Q12428 [cytoplasm] → 2-methylcitrate [mitochondrion]
   Genes: PDH1 [YPR002W]

33. glycine-cleavage complex (lipoamide) (No1) (r_0504No1)
   H+ [mitochondrion] + L-glycine [mitochondrion] + lipoamide [mitochondrion] + 4.2801e-07 prot_P09624 [cytoplasm] + 4.2801e-07 prot_P39726 [cytoplasm] + 4.2801e-07 prot_P48015 [cytoplasm] + 4.2801e-07 prot_P49095 [cytoplasm] → CO2 [mitochondrion] + S(8)-aminomethyldihydrolipoamide [mitochondrion]
   Genes: GCV3 [YAL044C] and GCV1 [YDR019C] and LPD1 [YFL018C] and GCV2 [YMR189W]

34. glycine-cleavage system (lipoamide) (No1) (r_0509No1)
   S(8)-aminomethyldihydrolipoamide [mitochondrion] + THF [mitochondrion] + 1.6898e-07 prot_P09624 [cytoplasm] + 1.6898e-07 prot_P39726 [cytoplasm] + 1.6898e-07 prot_P48015 [cytoplasm] + 1.6898e-07 prot_P49095 [cytoplasm] → 5,10-methylenetetrahydrofolate [mitochondrion] + ammonium [mitochondrion] + dihydrolipoamide [mitochondrion]
   Genes: GCV3 [YAL044C] and GCV1 [YDR019C] and LPD1 [YFL018C] and GCV2 [YMR189W]

35. glycine-cleavage complex (lipoamide) (arm) (arm_r_0505)
   dihydrolipoamide + NAD → pmet_r_0505  (mitochondrion)
   Genes: (GCV3 [YAL044C] and GCV1 [YDR019C] and LPD1 [YFL018C] and GCV2 [YMR189W]) or (KGD2 [YDR148C] and LPD1 [YFL018C] and KGD1 [YIL125W])

36. glycine-cleavage complex (lipoamide) (No1) (r_0505No1)
   3.0899e-07 prot_P09624 [cytoplasm] + 3.0899e-07 prot_P39726 [cytoplasm] + 3.0899e-07 prot_P48015 [cytoplasm] + 3.0899e-07 prot_P49095 [cytoplasm] + pmet_r_0505 [mitochondrion] → H+ [mitochondrion] + lipoamide [mitochondrion] + NADH [mitochondrion]
   Genes: GCV3 [YAL044C] and GCV1 [YDR019C] and LPD1 [YFL018C] and GCV2 [YMR189W]

37. oxoglutarate dehydrogenase (lipoamide) (No1) (r_0832No1)
   2-oxoglutarate [mitochondrion] + H+ [mitochondrion] + lipoamide [mitochondrion] + 4.2801e-07 prot_P09624 [cytoplasm] + 4.2801e-07 prot_P19262 [cytoplasm] + 4.2801e-07 prot_P20967 [cytoplasm] → CO2 [mitochondrion] + S(8)-succinyldihydrolipoamide [mitochondrion]
   Genes: KGD2 [YDR148C] and LPD1 [YFL018C] and KGD1 [YIL125W]

38. oxoglutarate dehydrogenase (dihydrolipoamide S-succinyltransferase) (No1) (r_0831No1)
   CoA [mitochondrion] + S(8)-succinyldihydrolipoamide [mitochondrion] + 1.6898e-07 prot_P09624 [cytoplasm] + 1.6898e-07 prot_P19262 [cytoplasm] + 1.6898e-07 prot_P20967 [cytoplasm] → dihydrolipoamide [mitochondrion] + succinyl-CoA [mitochondrion]
   Genes: KGD2 [YDR148C] and LPD1 [YFL018C] and KGD1 [YIL125W]

39. succinate-CoA ligase (ADP-forming) (No1) (r_1022No1)
   ADP [mitochondrion] + phosphate [mitochondrion] + succinyl-CoA [mitochondrion] + 1.382e-06 prot_P53312 [cytoplasm] + 1.382e-06 prot_P53598 [cytoplasm] → ATP [mitochondrion] + CoA [mitochondrion] + succinate [mitochondrion]
   Genes: LSC2 [YGR244C] and LSC1 [YOR142W]

40. glycine-cleavage complex (lipoamide) (No2) (r_0505No2)
   3.0899e-07 prot_P09624 [cytoplasm] + pmet_r_0505 [mitochondrion] + 3.0899e-07 prot_P19262 [cytoplasm] + 3.0899e-07 prot_P20967 [cytoplasm] → H+ [mitochondrion] + lipoamide [mitochondrion] + NADH [mitochondrion]
   Genes: KGD2 [YDR148C] and LPD1 [YFL018C] and KGD1 [YIL125W]

41. glycine-cleavage complex (lipoylprotein) (No1) (r_0506No1)
   H+ [mitochondrion] + L-glycine [mitochondrion] + lipoylprotein [mitochondrion] + 1.6898e-07 prot_P09624 [cytoplasm] + 1.6898e-07 prot_P39726 [cytoplasm] + 1.6898e-07 prot_P48015 [cytoplasm] + 1.6898e-07 prot_P49095 [cytoplasm] → CO2 [mitochondrion] + S(8)-aminomethyldihydrolipoylprotein [mitochondrion]
   Genes: GCV3 [YAL044C] and GCV1 [YDR019C] and LPD1 [YFL018C] and GCV2 [YMR189W]

42. glycine-cleavage complex (lipoylprotein) (No1) (r_0507No1)
   S(8)-aminomethyldihydrolipoylprotein [mitochondrion] + THF [mitochondrion] + 1.6898e-07 prot_P09624 [cytoplasm] + 1.6898e-07 prot_P39726 [cytoplasm] + 1.6898e-07 prot_P48015 [cytoplasm] + 1.6898e-07 prot_P49095 [cytoplasm] → 5,10-methylenetetrahydrofolate [mitochondrion] + ammonium [mitochondrion] + dihydrolipoylprotein [mitochondrion]
   Genes: GCV3 [YAL044C] and GCV1 [YDR019C] and LPD1 [YFL018C] and GCV2 [YMR189W]

43. glycine-cleavage complex (lipoylprotein) (No1) (r_0508No1)
   dihydrolipoylprotein [mitochondrion] + NAD [mitochondrion] + 1.6898e-07 prot_P09624 [cytoplasm] + 1.6898e-07 prot_P39726 [cytoplasm] + 1.6898e-07 prot_P48015 [cytoplasm] + 1.6898e-07 prot_P49095 [cytoplasm] → H+ [mitochondrion] + lipoylprotein [mitochondrion] + NADH [mitochondrion]
   Genes: GCV3 [YAL044C] and GCV1 [YDR019C] and LPD1 [YFL018C] and GCV2 [YMR189W]

44. itaconate-CoA ligase (ADP-forming) (No1) (r_0668No1)
   ATP [mitochondrion] + CoA [mitochondrion] + itaconate [mitochondrion] + 4.7241e-06 prot_P53312 [cytoplasm] + 4.7241e-06 prot_P53598 [cytoplasm] → ADP [mitochondrion] + itaconyl-CoA [mitochondrion] + phosphate [mitochondrion]
   Genes: LSC2 [YGR244C] and LSC1 [YOR142W]

45. itaconate-CoA ligase (ADP-forming) (reversible) (No1) (r_0668_REVNo1)
   ADP [mitochondrion] + itaconyl-CoA [mitochondrion] + phosphate [mitochondrion] + 1.2626e-05 prot_P53312 [cytoplasm] + 1.2626e-05 prot_P53598 [cytoplasm] → ATP [mitochondrion] + CoA [mitochondrion] + itaconate [mitochondrion]
   Genes: LSC2 [YGR244C] and LSC1 [YOR142W]

Genes: UGA1, ERG10, HFA1, ACC1, BPL1, ACS1, ACS2, PDH1, GCV3, GCV1, LPD1, GCV2, KGD2, KGD1, LSC2, LSC1, YDR541C, YGL039W, ARI1, GRE3, NIT3, GRE2, PDB1, PDA1, PDX1, LAT1